YL32 (AGStecher/OMM12-Resource): 5-aminoimidazole ribonucleotide biosynthesis II
Organism: Enterocloster clostridioformis
4 reactions and 3 genes.

1. 5-phosphoribosylamine:diphosphate phospho-alpha-D-ribosyltransferase (glutamate-amidating) (rxn00790_c0), EC 2.4.2.14
   H2O + L-Glutamine + PRPP → PPi + H+ + L-Glutamate + 5-Phosphoribosylamine  (cytosol)
   Genes: QQR00957_1

2. 5-Phospho-D-ribosylamine:glycine ligase (ADP-forming) (rxn02895_c0), EC 6.3.4.13, 6.3.1.3
   ATP + Glycine + 5-Phosphoribosylamine → Phosphate + H+ + ADP + GAR  (cytosol)
   Genes: QQR01529_1

3. 5'-Phosphoribosylformylglycinamide:L-glutamine amido-ligase (ADP-forming) (rxn03084_c0), EC 6.3.5.3
   H2O + ATP + L-Glutamine + N-Formyl-GAR → Phosphate + H+ + ADP + L-Glutamate + 5'-Phosphoribosylformylglycinamidine  (cytosol)

4. 2-(Formamido)-N1-(5-phosphoribosyl)acetamidine cyclo-ligase (ADP-forming) (rxn02937_c0), EC 6.3.3.1
   ATP + 5'-Phosphoribosylformylglycinamidine → Phosphate + H+ + ADP + AIR  (cytosol)
   Genes: QQR01531_1

Genes: QQR00957_1, QQR01529_1, QQR01531_1